Pentose phosphate pathway in Flammeovirga agarivorans

Class: Carbohydrate degradation. Proteins placed by automatic annotation (unreviewed entries).

Sub-pathway: D-glyceraldehyde 3-phosphate and beta-D-fructose 6-phosphate from D-ribose 5-phosphate and D-xylulose 5-phosphate (non-oxidative stage)
Step 2 of 3: transaldolase (EC 2.2.1.2). Genes: fsa (HGP29_14420, A0A7X8SLF3)
  D-sedoheptulose 7-phosphate + D-glyceraldehyde 3-phosphate = D-erythrose 4-phosphate + beta-D-fructose 6-phosphate [RHEA:17053]
